MapMan bin: Protein biosynthesis > ribosome biogenesis > small ribosomal subunit (SSU) > SSU processome
Species: Trochodendron aralioides
Database: MapMan bin assignment (PLAZA 5.0)
Identifier: 17.1.3.2
Parent bin: Protein biosynthesis > ribosome biogenesis > small ribosomal subunit (SSU)
Child terms with annotated genes: Protein biosynthesis > ribosome biogenesis > small ribosomal subunit (SSU) > SSU processome > pre-40S ribosomal subunit nuclear assembly (47); Protein biosynthesis > ribosome biogenesis > small ribosomal subunit (SSU) > SSU processome > pre-40S ribosomal subunit nuclear export (8)

Protein biosynthesis > ribosome biogenesis > small ribosomal subunit (SSU) > SSU processome > pre-40S ribosomal subunit nuclear assembly (47):
- TAR362G0205
- TAR362G0476
- TAR369G0309
- TAR369G0907
- TAR369G1020
- TAR371G0146
- TAR371G0967
- TAR374G0360
- TAR375G0563
- TAR375G0794
- TAR376G0365
- TAR376G0468
- TAR376G0760
- TAR381G0855
- TAR383G0651
- TAR623G0736
- TAR623G0992
- TAR623G1431
- TAR623G1540
- TAR623G1637
- TAR624G0407
- TAR625G0290
- TAR626G0701
- TAR626G1404
- TAR627G0037
- TAR627G0201
- TAR627G0296
- TAR627G0787
- TAR627G0973
- TAR627G1042
- TAR627G1107
- TAR628G0363
- TAR629G0318
- TAR629G0746
- TAR629G0778
- TAR629G1609
- TAR629G2765
- TAR633G0331
- TAR633G0556
- TAR633G0665
- TAR633G0693
- TAR633G1122
- TAR633G1132
- TAR633G1412
- TAR636G0609
- TAR636G0629
- TAR636G2791

Protein biosynthesis > ribosome biogenesis > small ribosomal subunit (SSU) > SSU processome > pre-40S ribosomal subunit nuclear export (8):
TAR369G0231, TAR623G1647, TAR626G1520, TAR627G1074, TAR628G0025, TAR628G0156, TAR629G0090, TAR629G1228
